Biosynthesis of unsaturated fatty acids - Candidatus Planktophila versatilis
KEGG pathway pvs01040
Organism: Candidatus Planktophila versatilis (Prokaryotes > Bacteria > Actinomycetota > Planktophila)
Genes are placed on KEGG's reference pathway by orthology. The organism may not use every step.
Class: Metabolism > Lipid metabolism

## Reactions
* Octadecanoyl-[acyl-carrier protein] => Oleoyl-[acyl-carrier protein]. Octadecanoyl-[acyl-carrier protein] + 2 Reduced ferredoxin + Oxygen + 2 H+ <=> Oleoyl-[acyl-carrier protein] + 2 Oxidized ferredoxin + 2 H2O (R03370, EC 1.14.19.2). Catalysed by acyl-[acyl-carrier protein] desaturase: A1sIA79_04035.
